Organism: Soonwooa buanensis. Proteins placed by automatic annotation (unreviewed entries).

Sub-pathway: adenosylcobalamin from cob(II)yrinate a,c-diamide
Step 2 of 7: corrinoid adenosyltransferase (EC 2.5.1.17). Genes: SAMN05660477_02025 (A0A1T5FFM9)
  2 cob(II)alamin + reduced [electron-transfer flavoprotein] + 2 ATP = 2 adenosylcob(III)alamin + 2 triphosphate + oxidized [electron-transfer flavoprotein] + 3 H(+) [RHEA:28671]
  2 cob(II)yrinate a,c diamide + reduced [electron-transfer flavoprotein] + 2 ATP = 2 adenosylcob(III)yrinate a,c-diamide + 2 triphosphate + oxidized [electron-transfer flavoprotein] + 3 H(+) [RHEA:11528]
Step 7 of 7: adenosylcobinamide-GDP ribazoletransferase (EC 2.7.8.26). Genes: cobS (SAMN05660477_02629, A0A1T5G7W5)
  alpha-ribazole + adenosylcob(III)inamide-GDP = adenosylcob(III)alamin + GMP + H(+) [RHEA:16049]
  alpha-ribazole 5'-phosphate + adenosylcob(III)inamide-GDP = adenosylcob(III)alamin 5'-phosphate + GMP + H(+) [RHEA:23560]

Pathway: adenosylcobalamin biosynthesis (cofactor biosynthesis) in Soonwooa buanensis.
